Organism: Zea mays
Source: CornCyc table of 20230103 (computationally predicted pathway/genome database)

Reactions in order:
1. δ-carotene => α-carotene (EC 5.5.1.19)
   no enzyme is linked to this step in the database
2. H+ + α-carotene + NADPH + dioxygen => zeinoxanthin + NADP+ + H2O (EC 1.14.99)
   no enzyme is linked to this step in the database
3. zeinoxanthin + a reduced [NADPH-hemoprotein reductase] + dioxygen => lutein + an oxidized [NADPH-hemoprotein reductase] + H2O (EC 1.14.14.158)
   enzyme: zeinoxanthin ε-monooxygenase, encoded by Zm00001eb207080, Zm00001eb258960

Genes (2): Zm00001eb207080, Zm00001eb258960

This is the pathway lutein biosynthesis

Identifier: PWY-5947
Pathway class: C40 Carotenoid Biosynthesis
Part of: superpathway of carotenoid biosynthesis in plants
Evidence in the reference record: computational

Summary (from the reference record of this pathway):
General information: Carotenoids with cyclic ends are integral constituents of plants, algae and cyanobacteria photosynthetic reaction centers. Animals, including humans, cannot synthesize carotenoids, although they are an essential source of retinoids and vitamin A. These isoprenoids pigments are lipid-soluble and are involved in a variety of functions including: protection against photooxidative stress through energy-dissipation of excess light absorbed by the antenna pigments; light-harvest for photosynthesis; the prominent lutein, as well as zeaxanthin, are involved in the reduction of cataract and macular degeneration; others are exploited as coloring agents in flowers and fruits to attract pollinators (and in industry as food colorant) and agents of seed dispersal; finally they are precursors for the plant growth hormone abscisic acid and vitamin A (for a succinct review of the applications of carotenoids, see [PMID 15012246]). Carotenoids are C40 isoprenoids which consist of eight isoprene units and can be divided in two major groups: carotene and xanthophylls. Carotenes are linear or cyclized hydrocarbons such as lycopene, α-carotene and β-carotene. Xanthophylls are oxygenated derivatives (epoxy, keto or hydroxyl groups) of carotenes; for example: lutein, zeaxanthin. The carotenoid composition varies from species to species; the concentration and composition of xanthophylls are affected by light intensity and the accumulation of specific carotenoids in fruit and flower chromoplasts is a highly, developmentally regulated process [PMID 12232210, 8485401]. Important carotenoids variations are observed during fruit ripening (for review, see [PMID 10205893]). Higher plant chloroplasts typically accumulate lutein, β-carotene, violaxanthin and neoxanthin in the thylakoid membrane-bound photosystems [PMID 1885603]. β-Carotene is generally found in the reaction center where it plays a critical photoprotective role by quenching triplet chlorophyll and singlet oxygen, and can undergo rapid degradation during photooxidation. Adjacent to the reaction centers, in the core complex proteins, β-carotene and lutein can be found [PMID 1885603, 8444169]. Finally, the surrounding antenna complexes contain xanthophylls (lutein, violaxanthin and neoxanthin) [PMID 1885603, 8444169]. In the chromoplasts of ripening fruits and flower petals, and in the chloroplasts of senescing leaves, the carotenoids are found in membranes or in oil bodies or other structures within the stroma. This pathway: Lutein is a xanthophyll carotenoid abundant in green leafy vegetables such as spinach and kale, but also found in other organisms. Lutein is used as an antioxidant and for blue light absorption. In some fruits and flowers, such as marigolds lutein is covalently bound to one or more fatty acids. In animals lutein is found in egg yolks, fats and the corpus luteum (endocrine structure in mammals, involved in the production of the progestogens during pregnancy). It is also found in a concentrated area of the macula, a small area of the retina responsible for central vision. Lutein is produced from δ-carotene in three steps via α-carotene and zeinoxanthin.
